86332.3 (emmamglass/ProbioticsAndWomensHealth): genome-scale metabolic model of Mogibacterium pumilum
File 86332.3.sbml in the GitHub repository emmamglass/ProbioticsAndWomensHealth.

The model has 731 reactions, 829 metabolites and 507 genes. Metabolites by compartment: cytosol 781, extracellular 48.
The model file names no subsystems; reactions are grouped by the subsystem or pathway that their identifiers have in BiGG, VMH, KEGG or MetaCyc, so a group may be only a fragment of its pathway.

Subsystems (reactions, genes):
- Reactions with no subsystem: 71, 68
- Purine metabolism: 67, 61
- Exchange and demand reactions: 49, 0
- Transport: 44, 0
- Pyrimidine metabolism: 35, 31
- Fatty acid biosynthesis: 35, 16
- Cysteine and methionine metabolism: 19, 22
- Glycine, serine and threonine metabolism: 18, 20
- One carbon pool by folate: 17, 13
- Nicotinate and nicotinamide metabolism: 15, 17
- Glycerophospholipid metabolism: 14, 12
- Fatty acid elongation: 14, 2
- Arginine and proline metabolism: 13, 19
- Folate biosynthesis: 11, 8
- Glycolysis / Gluconeogenesis: 11, 20
- Phenylalanine, tyrosine and tryptophan biosynthesis: 11, 11
- Amino sugar and nucleotide sugar metabolism: 11, 9
- Terpenoid backbone biosynthesis: 11, 9
- Porphyrin and chlorophyll metabolism: 10, 19
- Pentose phosphate pathway: 10, 11
- Thiamine metabolism: 10, 10
- Alanine, aspartate and glutamate metabolism: 9, 15
- Riboflavin metabolism: 9, 7
- Valine, leucine and isoleucine degradation: 9, 3
- Tryptophan metabolism: 8, 6
- Pantothenate and CoA biosynthesis: 8, 5
- Methane metabolism: 7, 9
- Glyoxylate and dicarboxylate metabolism: 7, 14
- Pyruvate metabolism: 7, 11
- Vitamin B6 metabolism: 7, 5
- Glutathione metabolism: 6, 6
- Fructose and mannose metabolism: 6, 7
- Phenylalanine metabolism: 6, 13
- Selenocompound metabolism: 6, 12
- Citrate cycle (TCA cycle): 6, 6
- Peptidoglycan biosynthesis: 6, 9
- Lysine biosynthesis: 6, 9
- Propanoate metabolism: 5, 8
- Drug metabolism - other enzymes: 5, 4
- Butanoate metabolism: 5, 8
- Taurine and hypotaurine metabolism: 4, 3
- Fatty Acid Degradation: 4, 5
- Nitrogen metabolism: 4, 11
- Sulfur metabolism: 4, 3
- Aminobenzoate degradation: 4, 6
- Glycerolipid metabolism: 4, 12
- Lysine degradation: 4, 2
- Histidine metabolism: 3, 4
- D-Glutamine and D-glutamate metabolism: 3, 4
- D-Alanine metabolism: 3, 5
- Lipopolysaccharide biosynthesis: 3, 3
- D-Arginine and D-ornithine metabolism: 3, 2
- beta-Alanine metabolism: 2, 2
- Ubiquinone and other terpenoid-quinone biosynthesis: 2, 8
- Galactose metabolism: 2, 3
- Carbon fixation in photosynthetic organisms: 2, 4
- Valine, leucine and isoleucine biosynthesis: 2, 2
- Starch and sucrose metabolism: 2, 2
- Inositol phosphate metabolism: 2, 2
- Benzoate degradation: 2, 3
- Biotin metabolism: 2, 2
- Ascorbate and aldarate metabolism: 2, 2
- Arachidonic acid metabolism: 2, 2
- Lipoic acid metabolism: 2, 1
- Butirosin and neomycin biosynthesis: 2, 2
- Pentose and glucuronate interconversions: 2, 1
- pyoverdine I biosynthesis: 2, 0
- Ether lipid metabolism: 1, 1
- fatty acid beta-oxidation II (peroxisome): 1, 2
- Styrene degradation: 1, 2
- Chloroalkane and chloroalkene degradation: 1, 5
- molybdenum cofactor biosynthesis: 1, 2
- cyanate degradation: 1, 2
- Limonene and pinene degradation: 1, 2
- Caprolactam degradation: 1, 3
- Cyanoamino acid metabolism: 1, 1
- dTDP-3-acetamido-alpha-D-fucose biosynthesis: 1, 1
- unsaturated, even numbered fatty acid beta-oxidation: 1, 1
- pyruvate fermentation to acetate and lactate I: 1, 1
- superpathway of cytosolic glycolysis (plants), pyruvate dehydrogenase and TCA cycle: 1, 1
- citrate lyase activation: 1, 1
- Biosynthesis of ansamycins: 1, 2
- Aminoacyl-tRNA biosynthesis: 1, 1
- Geraniol degradation: 1, 1
- Tyrosine metabolism: 1, 1
- Tropane, piperidine and pyridine alkaloid biosynthesis: 1, 2
- Biosynthesis of unsaturated fatty acids: 1, 1
- superpathway of seleno-compound metabolism: 1, 1
- C5-Branched dibasic acid metabolism: 1, 1
- Polyketide sugar unit biosynthesis: 1, 1
- Phenylpropanoid biosynthesis: 1, 1
- Streptomycin biosynthesis: 1, 1
- Sphingolipid metabolism: 1, 1
- L-valine degradation II: 1, 0
- nitrogen fixation II (flavodoxin): 1, 0
- iron reduction and absorption: 1, 0
- homolactic fermentation: 1, 0
- L-lysine degradation VI: 1, 0
- L-methionine biosynthesis IV (archaea): 1, 0
- nitrite-dependent anaerobic methane oxidation: 1, 0
- nitrogen fixation I (ferredoxin): 1, 0

Biomass reaction Biomass Reaction: 0.4 Protein biosynthesis + 0.15 RNA transcription + 0.05 DNA replication + 0.05 Lipid + 0.2 Cofactor Pool + 20 H2O + 20 ATP => Biomass + 20 ADP + 20 Phosphate